A KEGG organism pathway
Organism: Bacillus velezensis YAU B9601-Y2 (Prokaryotes > Bacteria > Bacilli > Bacillus)
Derived from the reference map by orthology, which does not show that the pathway is active here.

Reactions:
* 3-Hydroxy-3-(4-methylpent-3-en-1-yl)glutaryl-CoA => 7-Methyl-3-oxo-6-octenoyl-CoA. 3-Hydroxy-3-(4-methylpent-3-en-1-yl)glutaryl-CoA <=> 7-Methyl-3-oxo-6-octenoyl-CoA + Acetate (R08090, EC 4.1.3.4). Catalysed by hydroxymethylglutaryl-CoA lyase: yngG (MUS_2189).
* 7-Methyl-3-oxo-6-octenoyl-CoA => 5-Methylhex-4-enoyl-CoA. 7-Methyl-3-oxo-6-octenoyl-CoA + CoA <=> 5-Methylhex-4-enoyl-CoA + Acetyl-CoA (R08091, EC 2.3.1.16). Catalysed by acetyl-CoA acyltransferase: yusK (MUS_3586).
* 5-Methyl-3-oxo-4-hexenoyl-CoA => 3-Methylcrotonyl-CoA. 5-Methyl-3-oxo-4-hexenoyl-CoA + CoA <=> 3-Methylcrotonyl-CoA + Acetyl-CoA (R08095, EC 2.3.1.16). Catalysed by acetyl-CoA acyltransferase: yusK.

Compounds on the reference map, across all species:
Acetyl-CoA; 2-Methylpropanoyl-CoA; (+)-Camphor; (-)-Camphor; 3-(4-Methylpent-3-en-1-yl)pent-2-enedioyl-CoA; Geranial; Geraniol; Geranoyl-CoA; alpha-Pinene-oxide; 5-Oxo-1,2-campholide; (+)-Bornane-2,5-dione; 3-Methylcrotonyl-CoA; (+)-exo-5-Hydroxycamphor; (Z)-2-Methyl-5-isopropylhexa-2,5-dienal; 3-Hydroxy-3-(4-methylpent-3-en-1-yl)glutaryl-CoA; [(1R)-2,2,3-Trimethyl-5-oxocyclopent-3-enyl]acetyl-CoA; cis-Citral; (R)-(+)-Citronellal; beta-Citronellol; Nerol; alpha-Pinene; Pinocarvone; (S)-(-)-Citronellal; (-)-Citronellol; Myrtenol; Myrtenal; Myrtenic acid; Pinocarveol; trans-2-Methyl-5-isopropylhexa-2,5-dienal; trans-2-Methyl-5-isopropylhexa-2,5-dienoic acid; cis-2-Methyl-5-isopropylhexa-2,5-dienoic acid; trans-2-Methyl-5-isopropylhexa-2,5-dienoyl-CoA; cis-2-Methyl-5-isopropylhexa-2,5-dienoyl-CoA; 3-Hydroxy-2,6-dimethyl-5-methylene-heptanoyl-CoA; 2,6-Dimethyl-5-methylene-3-oxo-heptanoyl-CoA; 3-Isopropylbut-3-enoyl-CoA; 3-Isopropyl-3-butenoic acid; Geranic acid; Citronellate; Citronellyl-CoA; trans-Geranyl-CoA; 7-Methyl-3-oxo-6-octenoyl-CoA; (2E)-5-Methylhexa-2,4-dienoyl-CoA; 3-Hydroxy-5-methylhex-4-enoyl-CoA; 5-Methylhex-4-enoyl-CoA; 5-Methyl-3-oxo-4-hexenoyl-CoA; [(1R)-2,2,3-Trimethyl-5-oxocyclopent-3-enyl]acetate; Bornane-2,6-dione; [(2R)-3,3,4-Trimethyl-6-oxo-3,6-dihydro-1H-pyran-2-yl]acetyl-CoA; (+)-6-exo-Hydroxycamphor; (+)-6-endo-Hydroxycamphor; [(1S)-4-Hydroxy-2,2,3-trimethylcyclopent-3-enyl]acetate; (-)-Bornane-2,5-dione; (-)-5-Oxo-1,2-campholide; (-)-3-exo-Hydroxycamphor

Name of this pathway: Pinene, camphor and geraniol degradation - Bacillus velezensis YAU B9601-Y2
KEGG pathway bqy00907
Class: Metabolism > Metabolism of terpenoids and polyketides

Related pathways:
* Valine, leucine and isoleucine degradation
